Organism: Frateuria terrea. Proteins placed by automatic annotation (unreviewed entries).

Sub-pathway: L-valine from pyruvate
Step 1 of 4: acetolactate synthase (EC 2.2.1.6). Genes: SAMN04487997_2866 (A0A1H6XA11), SAMN04487997_2867 (A0A1H6XMK7)
  2 pyruvate + H(+) = (2S)-2-acetolactate + CO2 [RHEA:25249]
Step 2 of 4: ketol-acid reductoisomerase (NADP(+)) (EC 1.1.1.86); ketol-acid reductoisomerase [NAD(P)(+)] (EC 1.1.1.383). Genes: ilvC (SAMN04487997_2865, A0A1H6XN92)
  (2R)-2,3-dihydroxy-3-methylbutanoate + NADP(+) = (2S)-2-acetolactate + NADPH + H(+) [RHEA:22068]
  (2R,3R)-2,3-dihydroxy-3-methylpentanoate + NADP(+) = (S)-2-ethyl-2-hydroxy-3-oxobutanoate + NADPH + H(+) [RHEA:13493]
Step 3 of 4: dihydroxy-acid dehydratase (EC 4.2.1.9). Genes: ilvD (SAMN04487997_2864, A0A1H6X9V0)
  (2R,3R)-2,3-dihydroxy-3-methylpentanoate = (S)-3-methyl-2-oxopentanoate + H2O [RHEA:27694]
  (2R)-2,3-dihydroxy-3-methylbutanoate = 3-methyl-2-oxobutanoate + H2O [RHEA:24809]
Step 4 of 4: branched-chain-amino-acid transaminase (EC 2.6.1.42). Genes: ilvE (SAMN04487997_2860, A0A1H6X9K1)
  L-leucine + 2-oxoglutarate = 4-methyl-2-oxopentanoate + L-glutamate [RHEA:18321]
  L-isoleucine + 2-oxoglutarate = (S)-3-methyl-2-oxopentanoate + L-glutamate [RHEA:24801]
  L-valine + 2-oxoglutarate = 3-methyl-2-oxobutanoate + L-glutamate [RHEA:24813]
Step 4 of 4: branched-chain-amino-acid transaminase (EC 2.6.1.42). Genes: ilvE (SAMN04487997_3435, A0A1H6Z9A4)
  L-leucine + 2-oxoglutarate = 4-methyl-2-oxopentanoate + L-glutamate [RHEA:18321]
  L-valine + 2-oxoglutarate = 3-methyl-2-oxobutanoate + L-glutamate [RHEA:24813]
  L-isoleucine + 2-oxoglutarate = (S)-3-methyl-2-oxopentanoate + L-glutamate [RHEA:24801]

Pathway: L-valine biosynthesis (amino-acid biosynthesis) in Frateuria terrea.
